Pathway: Thiamine metabolism - Candidatus Pseudomonas adelgestsugas
KEGG pathway pade00730
Organism: Candidatus Pseudomonas adelgestsugas (Prokaryotes > Bacteria > other Gammaproteobacteria > Pseudomonas)
The steps and any description are KEGG's general ones. This genome's genes are matched to them by orthology.
Class: Metabolism > Metabolism of cofactors and vitamins

Reactions:
- Adenylyl-[sulfur-carrier protein] => Thiocarboxy-[sulfur-carrier protein]. [Enzyme]-S-sulfanylcysteine + Adenylyl-[sulfur-carrier protein] + Reduced acceptor <=> AMP + Thiocarboxy-[sulfur-carrier protein] + [Enzyme]-cysteine + Acceptor (R07461, EC 2.8.1.4). Catalysed by tRNA uracil 4-sulfurtransferase: thiI (C3B55_00169).
- Thiamin monophosphate => Thiamin diphosphate. ATP + Thiamin monophosphate <=> ADP + Thiamin diphosphate (R00617, EC 2.7.4.16). Catalysed by thiamine-monophosphate kinase: thiL (C3B55_00314).
- Thiamin diphosphate => Thiamin triphosphate. Thiamin diphosphate + ADP <=> Thiamin triphosphate + AMP (R11319, EC 2.7.4.3). Catalysed by adenylate kinase: adk (C3B55_00498).
- D-Glyceraldehyde 3-phosphate + Pyruvate => 1-Deoxy-D-xylulose 5-phosphate. Pyruvate + D-Glyceraldehyde 3-phosphate <=> 1-Deoxy-D-xylulose 5-phosphate + CO2 (R05636, EC 2.2.1.7). Catalysed by 1-deoxy-D-xylulose-5-phosphate synthase: dxs (C3B55_00316).
- [Enzyme]-cysteine + L-Cysteine => [Enzyme]-S-sulfanylcysteine. [Enzyme]-cysteine + L-Cysteine <=> [Enzyme]-S-sulfanylcysteine + L-Alanine (R07460, EC 2.8.1.7). Catalysed by cysteine desulfurase: iscS (C3B55_00964).
